Pectin degradation in Dickeya parazeae Ech586

Class: Glycan metabolism. Proteins placed by automatic annotation (unreviewed entries).

Sub-pathway: 2-dehydro-3-deoxy-D-gluconate from pectin
Step 1 of 5: pectinesterase (EC 3.1.1.11). Genes: Dd586_3087 (D2BU75)
  [(1->4)-alpha-D-galacturonosyl methyl ester](n) + n H2O = [(1->4)-alpha-D-galacturonosyl](n) + n methanol + n H(+) [RHEA:22380]
Step 4 of 5: 5-dehydro-4-deoxy-D-glucuronate isomerase (EC 5.3.1.17). Genes: kduI (Dd586_1964, D2BZC6)
  5-dehydro-4-deoxy-D-glucuronate = 3-deoxy-D-glycero-2,5-hexodiulosonate [RHEA:23896]
